L-arginine biosynthesis in Dermatophilus congolensis

Class: Amino-acid biosynthesis. Proteins placed by automatic annotation (unreviewed entries).

Sub-pathway: carbamoyl phosphate from bicarbonate
Step 1 of 1: carbamoyl-phosphate synthase (glutamine-hydrolyzing) (EC 6.3.5.5). Genes: carA (SAMEA4475696_01260, A0A239VGU9)
  hydrogencarbonate + L-glutamine + 2 ATP + H2O = carbamoyl phosphate + L-glutamate + 2 ADP + phosphate + 2 H(+) [RHEA:18633]
  L-glutamine + H2O = L-glutamate + NH4(+) [RHEA:15889]
Step 1 of 1: carbamoyl-phosphate synthase (glutamine-hydrolyzing) (EC 6.3.5.5); carbamoyl-phosphate synthase (ammonia) (EC 6.3.4.16). Genes: carB (SAMEA4475696_01261, A0A239VIU0)
  hydrogencarbonate + L-glutamine + 2 ATP + H2O = carbamoyl phosphate + L-glutamate + 2 ADP + phosphate + 2 H(+) [RHEA:18633]
  hydrogencarbonate + NH4(+) + 2 ATP = carbamoyl phosphate + 2 ADP + phosphate + 2 H(+) [RHEA:18029]

Sub-pathway: L-arginine from L-ornithine and carbamoyl phosphate
Step 2 of 3: argininosuccinate synthase (EC 6.3.4.5). Genes: argG (SAMEA4475696_01535, A0A239VLH4)
  L-citrulline + L-aspartate + ATP = 2-(N(omega)-L-arginino)succinate + AMP + diphosphate + H(+) [RHEA:10932]
Step 3 of 3: argininosuccinate lyase (EC 4.3.2.1). Genes: argH (SAMEA4475696_01200, A0A239VG89)
  2-(N(omega)-L-arginino)succinate = fumarate + L-arginine [RHEA:24020]

Not placed at a step:
Other members. Genes: argR_1 (SAMEA4475696_01116, A0A239VFE0), argR_2 (SAMEA4475696_01121, A0A239VFW4), argR_3 (SAMEA4475696_01199, A0A239VGP6)
